EMBL GEMs Actinomyces marimammalium DSM 15383: Galactose metabolism
Organism: Actinomyces marimammalium DSM 15383
3 reactions and 2 genes.
The model file names no subsystems; reactions are grouped by the subsystem or pathway that their identifiers have in BiGG, VMH, KEGG or MetaCyc, so a group may be only a fragment of its pathway.

1. Galactose 1 phosphate uridylyltransferase, EC 2.7.7.64
   Alpha-D-Galactose 1-phosphate + H+ + UTP <=> Diphosphate + UDPgalactose  (cytosol)
   Genes: WP_075360928.1 or WP_075361114.1

2. Beta-glucuronidase (tryptophanyl)
   H2O + Tryptophanyl-beta-D-glucuronide => D-Glucuronate + H+ + L-Tryptophan  (cytosol)

3. Glucuronosyltransferase (tryptophanyl)
   L-Tryptophan + UDP-D-glucuronate <=> UDP + Tryptophanyl-beta-D-glucuronide  (cytosol)

Genes: WP_075360928.1, WP_075361114.1